Organism: Oryza nivara
Source: OnivaraCyc enzyme list, placed on PMN pathways by enzyme name (computationally predicted pathway/genome database)

Steps:
1. uridine + H2O => D-ribofuranose + uracil (EC 3.2.2.3)
   enzyme: uridine nucleosidase, encoded by ONIVA08G26490
   follows step 3
2. 5-phospho-α-D-ribose 1-diphosphate + uracil => diphosphate + UMP (EC 2.4.2.9)
   enzyme: uracil phosphoribosyltransferase, encoded by ONIVA02G13310, ONIVA05G19830, ONIVA11G09060, ONIVA09G16760, ONIVA08G24440
3. UMP + H2O => uridine + phosphate (EC 3.1.3.5)
   no enzyme is linked to this step in the database
   follows step 4
4. uridine + GTP => H+ + UMP + GDP (EC 2.7.1.48)
   no enzyme is linked to this step in the database

Genes (6): ONIVA08G26490, ONIVA02G13310, ONIVA05G19830, ONIVA11G09060, ONIVA09G16760, ONIVA08G24440

Pathway name: pyrimidine salvage pathway

Identifier: PWYQT-4445
Pathway class: Pyrimidine Nucleotide Biosynthesis
Linked pathways: 5-phospho-α-D-ribose 1-diphosphate -> PRPP biosynthesis; UMP -> UMP biosynthesis I

Summary (from the reference record of this pathway):
General background: Pyrimidine nucleotide are essential compounds required in a plethora of metabolic events that ensure normal growth, development and reproduction of plants [PMID 16669783]. As true for the nucleotides fabricated in the superpathway of purine nucleotides de novo biosynthesis I pyrimidines are produced in a energy consuming biosynthetic pathway (see UMP biosynthesis), hence plants have developed ways to recycle nucleosides and components in metabolic low-cost pathways such as in the pyrimidine salvage pathway (this pathway). It appears that a tight correlation exists in plants which connects pyrimidine de novo biosynthesis and salvage pathway in a coordinately regulated manner [PMID 15820655]. When cells are at rest the demand for nucleotides can be generally satisfied by reusing preformed nucleosides and bases through the corresponding salvage pathways. It has also been reported that in time of high requisition such as germination, pollen tube growth, flowering, and seed set the salvage pathway appears to be the preferred source for nucleotide production during the first few hours which only later on switches over to the de novo biosynthesis of pyrimidine nucleotides [PMID 14977572]. About the pathway: Uridine 5'-monophosphate (UMP) is the end product of the de novo biosynthesis. UMP can be recycled via two compounds involved in pyrimidine metabolism, i.e. the base uracil and the nucleoside uridine. Uracil is the only base that can be directly reused whereas pyrimidine nucleosides such as uridine and cytidine are restored to their corresponding nucleotides UMP and CMP, respectively [PMID 5075284]. The only enzyme that has been functionally characterized in the Arabidopsis pathway is the bi-functional uridine kinase/ uracil phosphoribosyltransferase (AtUK/UPRT1). The uridine kinase activity was found in the N-terminal region of the gene whereas the uracil phosphoribosyltransferase activity was located in the C-terminal region. The molecular function of UK, i.e. catalyzing the formation of uridine 5'-monophosphate (UMP) from uridine and adenine 5'-triphosphate (ATP) and UPRT, i.e. catalyzing the formation of UMP from uracil and phosphoribosyl-α-1-pyrophosphate (PRPP), respectively was confirmed in mutants and double mutants of E. coli [PMID 17143579]. It has been shown that certain enzymes involved in salvage pathways e.g. uracil phosphoribosyltransferase (UPRT) exist in small gene families in plants with the isoforms being differentially expressed either in the cytosol or plastids [PMID 15806101] [PMID 14593172]. The two other enzymes of the Arabidopsis pyrimidine salvage pathway, i.e. the pyrimidin specific 5'-nucleotidase (EC 3.1.3.5) and the uridine nucleosidase (EC 3.2.2.3) have not yet been cloned and remain to be characterized.
